Sphingolipid metabolism - Desulfatibacillum aliphaticivorans
KEGG pathway dal00600
Organism: Desulfatibacillum aliphaticivorans (Prokaryotes > Bacteria > Thermodesulfobacteriota > Desulfatibacillum)
Genes are placed on KEGG's reference pathway by orthology. The organism may not use every step.
Class: Metabolism > Lipid metabolism

Reactions
N-Acylsphingosine => Sphingosine. N-Acylsphingosine + H2O <=> Fatty acid + Sphingosine (R01494, EC 3.5.1.23). Catalysed by neutral ceramidase: Dalk_5268.
Sphingosine 1-phosphate => Ethanolamine phosphate. Sphingosine 1-phosphate <=> Ethanolamine phosphate + Hexadecenal (R06516, EC 4.1.2.27). Catalysed by sphinganine-1-phosphate aldolase: Dalk_0154.
Dihydroceramide => Sphinganine. Dihydroceramide + H2O <=> Fatty acid + Sphinganine (R06518, EC 3.5.1.23). Catalysed by neutral ceramidase: Dalk_5268.
Sphinganine 1-phosphate => Ethanolamine phosphate. Sphinganine 1-phosphate <=> Ethanolamine phosphate + Hexadecanal (R02464, EC 4.1.2.27). Catalysed by sphinganine-1-phosphate aldolase: Dalk_0154.
Phytoceramide => Phytosphingosine. Phytoceramide + H2O <=> Fatty acid + Phytosphingosine (R06528, EC 3.5.1.23). Catalysed by neutral ceramidase: Dalk_5268.
